MapMan bin: Protein modification > glycosylation > N-linked glycosylation > dolichol-phosphate biosynthesis > dehydro-dolichyl diphosphate synthase (DPS)
Species: Zea mays
Database: MapMan bin assignment (PLAZA 5.0)
Identifier: 18.1.1.1.2
Parent bin: Protein modification > glycosylation > N-linked glycosylation > dolichol-phosphate biosynthesis

Genes assigned to this bin (3):
- LOC100284572 (undecaprenyl pyrophosphate synthetase)
- LOC100285459 (undecaprenyl pyrophosphate synthetase)
- LOC100283522 (undecaprenyl pyrophosphate synthetase)
